octane oxidation in Solanum lycopersicum
Subsystem of Solanum_lycopersicum_SEED_model (samseaver/Plant_Metabolomics_Chapter), a genome-scale metabolic model of Solanum lycopersicum. It holds 3 reactions and 11 genes.
The model file names no subsystems; reactions are grouped by the subsystem or pathway that their identifiers have in BiGG, VMH, KEGG or MetaCyc, so a group may be only a fragment of its pathway.

- ATP + CoA + octanoate => PPi + AMP + H+ + Octanoyl-CoA in the stroma_0. octanoyl CoA ligase d0 (EC 6.2.1.3), encoded by Solyc09g075770.1.1 or Solyc01g109180.2.1 or Solyc08g082280.2.1 or Solyc07g045290.2.1 or Solyc01g095750.2.1 or Solyc08g008310.2.1 or Solyc09g075790.2.1 or Solyc12g009040.1.1 or Solyc01g079240.2.1 or Solyc11g018580.1.1 or Solyc01g099100.2.1.
- ATP + CoA + octanoate => PPi + AMP + H+ + Octanoyl-CoA in the endoplasmic_Reticulum_0. octanoyl CoA ligase r0 (EC 6.2.1.3), encoded by Solyc09g075770.1.1 or Solyc01g109180.2.1 or Solyc08g082280.2.1 or Solyc07g045290.2.1 or Solyc01g095750.2.1 or Solyc08g008310.2.1 or Solyc09g075790.2.1 or Solyc12g009040.1.1 or Solyc01g079240.2.1 or Solyc11g018580.1.1 or Solyc01g099100.2.1.
- ATP + CoA + octanoate => PPi + AMP + H+ + Octanoyl-CoA in the peroxisome_0. octanoyl CoA ligase x0 (EC 6.2.1.3), encoded by Solyc09g075770.1.1 or Solyc01g109180.2.1 or Solyc08g082280.2.1 or Solyc07g045290.2.1 or Solyc01g095750.2.1 or Solyc08g008310.2.1 or Solyc09g075790.2.1 or Solyc12g009040.1.1 or Solyc01g079240.2.1 or Solyc11g018580.1.1 or Solyc01g099100.2.1.